AMP biosynthesis via salvage pathway in Senna tora

Class: Purine metabolism. Proteins placed by automatic annotation (unreviewed entries).

Sub-pathway: AMP from adenine
Step 1 of 1: adenine phosphoribosyltransferase (EC 2.4.2.7). Genes: G2W53_031227 (A0A834T8H6), G2W53_012643 (A0A834TXA7), G2W53_019561 (A0A834WMF8), G2W53_012889 (A0A834WS02)
  AMP + diphosphate = 5-phospho-alpha-D-ribose 1-diphosphate + adenine [RHEA:16609]

Sub-pathway: AMP from adenosine
Step 1 of 1: adenosine kinase (EC 2.7.1.20). Genes: G2W53_043554 (A0A834SHX3), G2W53_024084 (A0A834WIT3)
  adenosine + ATP = AMP + ADP + H(+) [RHEA:20824]
